Organism: Pseudotamlana carrageenivorans. Proteins placed by automatic annotation (unreviewed entries).

Sub-pathway: D-glyceraldehyde 3-phosphate and glycerone phosphate from D-glucose
Step 2 of 4: glucose-6-phosphate isomerase (EC 5.3.1.9). Genes: pgi (C1A40_04235, A0A2I7SFP4)
  alpha-D-glucose 6-phosphate = beta-D-fructose 6-phosphate [RHEA:11816]
Step 3 of 4: diphosphate--fructose-6-phosphate 1-phosphotransferase (EC 2.7.1.90). Genes: C1A40_05130 (A0A2I7SG59)
  beta-D-fructose 6-phosphate + diphosphate = beta-D-fructose 1,6-bisphosphate + phosphate + H(+) [RHEA:13613]
Step 3 of 4: 6-phosphofructokinase (EC 2.7.1.11). Genes: pfkA (C1A40_14525, A0A2I7SKY3)
  beta-D-fructose 6-phosphate + ATP = beta-D-fructose 1,6-bisphosphate + ADP + H(+) [RHEA:16109]
Step 4 of 4: fructose-bisphosphate aldolase (EC 4.1.2.13). Genes: C1A40_11300 (A0A2I7SJC2)
  beta-D-fructose 1,6-bisphosphate = D-glyceraldehyde 3-phosphate + dihydroxyacetone phosphate [RHEA:14729]

Sub-pathway: D-glyceraldehyde 3-phosphate from glycerone phosphate
Step 1 of 1: triose-phosphate isomerase (EC 5.3.1.1). Genes: tpiA (C1A40_11815, A0A2I7SJN9)
  D-glyceraldehyde 3-phosphate = dihydroxyacetone phosphate [RHEA:18585]

Sub-pathway: pyruvate from D-glyceraldehyde 3-phosphate
Step 2 of 5: phosphoglycerate kinase (EC 2.7.2.3). Genes: pgk (C1A40_06800, A0A2I7SH18)
  (2R)-3-phosphoglycerate + ATP = (2R)-3-phospho-glyceroyl phosphate + ADP [RHEA:14801]
Step 3 of 5: phosphoglycerate mutase (2,3-diphosphoglycerate-dependent) (EC 5.4.2.11); phosphoglycerate mutase (2,3-diphosphoglycerate-independent) (EC 5.4.2.12). Genes: gpmI (C1A40_02655, A0A2I7SEX4)
  (2R)-2-phosphoglycerate = (2R)-3-phosphoglycerate [RHEA:15901]
Step 4 of 5: phosphopyruvate hydratase (EC 4.2.1.11). Genes: eno (C1A40_03670, A0A2I7SFD6)
  (2R)-2-phosphoglycerate = phosphoenolpyruvate + H2O [RHEA:10164]
Step 5 of 5: pyruvate kinase (EC 2.7.1.40). Genes: pyk (C1A40_07665, A0A2I7SHI5)
  pyruvate + ATP = phosphoenolpyruvate + ADP + H(+) [RHEA:18157]

Pathway: glycolysis (carbohydrate degradation) in Pseudotamlana carrageenivorans.
